MapMan bin: Solute transport > carrier-mediated transport > BART superfamily
Species: Chenopodium quinoa
Database: MapMan bin assignment (MapMan store resource 546)
Identifier: 24.2.5
Parent bin: Solute transport > carrier-mediated transport
Child terms with annotated genes: Solute transport > carrier-mediated transport > BART superfamily > BASS family (11); Solute transport > carrier-mediated transport > BART superfamily > AEC family (39)

Solute transport > carrier-mediated transport > BART superfamily > BASS family (11):
- aur62008117-ra
- aur62009772-ra
- aur62010537-ra
- aur62011044-ra
- aur62013941-ra
- aur62017358-ra
- aur62019668-ra
- aur62028695-ra
- aur62033421-ra
- aur62034504-ra
- aur62039218-ra

Solute transport > carrier-mediated transport > BART superfamily > AEC family (39):
- aur62000323-ra
- aur62001303-ra
- aur62003330-ra
- aur62003331-ra
- aur62003711-ra
- aur62003733-ra
- aur62006456-ra
- aur62006668-ra
- aur62014134-ra
- aur62014168-ra
- aur62014812-ra
- aur62016561-ra
- aur62017007-ra
- aur62018022-ra
- aur62018361-ra
- aur62018363-ra
- aur62022314-ra
- aur62022334-ra
- aur62023209-ra
- aur62023255-ra
- aur62024393-ra
- aur62025685-ra
- aur62025991-ra
- aur62027440-ra
- aur62029514-ra
- aur62029515-ra
- aur62029516-ra
- aur62029517-ra
- aur62029518-ra
- aur62029519-ra
- aur62029812-ra
- aur62030300-ra
- aur62030302-ra
- aur62031260-ra
- aur62034372-ra
- aur62035140-ra
- aur62039561-ra
- aur62042911-ra
- aur62044144-ra
